IMP biosynthesis via de novo pathway in Microbacterium sediminis

Class: Purine metabolism. Proteins placed by automatic annotation (unreviewed entries).

Sub-pathway: IMP from 5-formamido-1-(5-phospho-D-ribosyl)imidazole-4-carboxamide
Step 1 of 1: IMP cyclohydrolase (EC 3.5.4.10); phosphoribosylaminoimidazolecarboxamide formyltransferase (EC 2.1.2.3). Genes: purH (A7J15_10230, A0A1B9N8E2)
  IMP + H2O = 5-formamido-1-(5-phospho-D-ribosyl)imidazole-4-carboxamide [RHEA:18445]
  (6R)-10-formyltetrahydrofolate + 5-amino-1-(5-phospho-beta-D-ribosyl)imidazole-4-carboxamide = 5-formamido-1-(5-phospho-D-ribosyl)imidazole-4-carboxamide + (6S)-5,6,7,8-tetrahydrofolate [RHEA:22192]

Sub-pathway: N(1)-(5-phospho-D-ribosyl)glycinamide from 5-phospho-alpha-D-ribose 1-diphosphate
Step 1 of 2: amidophosphoribosyltransferase (EC 2.4.2.14). Genes: purF (A7J15_07780, A0A1B9NAF1)
  5-phospho-beta-D-ribosylamine + L-glutamate + diphosphate = 5-phospho-alpha-D-ribose 1-diphosphate + L-glutamine + H2O [RHEA:14905]
Step 2 of 2: phosphoribosylamine--glycine ligase (EC 6.3.4.13). Genes: purD (A7J15_07755, A0A1B9NAB5)
  5-phospho-beta-D-ribosylamine + glycine + ATP = N(1)-(5-phospho-beta-D-ribosyl)glycinamide + ADP + phosphate + H(+) [RHEA:17453]

Sub-pathway: N(2)-formyl-N(1)-(5-phospho-D-ribosyl)glycinamide from N(1)-(5-phospho-D-ribosyl)glycinamide (10-formyl THF route)
Step 1 of 1: phosphoribosylglycinamide formyltransferase 1 (EC 2.1.2.2). Genes: purN (A7J15_10235, A0A1B9N8F6)
  N(1)-(5-phospho-beta-D-ribosyl)glycinamide + (6R)-10-formyltetrahydrofolate = N(2)-formyl-N(1)-(5-phospho-beta-D-ribosyl)glycinamide + (6S)-5,6,7,8-tetrahydrofolate + H(+) [RHEA:15053]

Sub-pathway: 5-amino-1-(5-phospho-D-ribosyl)imidazole from N(2)-formyl-N(1)-(5-phospho-D-ribosyl)glycinamide
Step 1 of 2: phosphoribosylformylglycinamidine synthase (EC 6.3.5.3). Genes: purS (A7J15_07640, A0A1B9NAA3), purL (A7J15_12180, A0A1B9NID5)
  N(2)-formyl-N(1)-(5-phospho-beta-D-ribosyl)glycinamide + L-glutamine + ATP + H2O = 2-formamido-N(1)-(5-O-phospho-beta-D-ribosyl)acetamidine + L-glutamate + ADP + phosphate + H(+) [RHEA:17129]
Step 1 of 2: phosphoribosylformylglycinamidine synthase (EC 6.3.5.3); glutaminase (EC 3.5.1.2). Genes: purQ (A7J15_07635, A0A1B9NA92)
  N(2)-formyl-N(1)-(5-phospho-beta-D-ribosyl)glycinamide + L-glutamine + ATP + H2O = 2-formamido-N(1)-(5-O-phospho-beta-D-ribosyl)acetamidine + L-glutamate + ADP + phosphate + H(+) [RHEA:17129]
  L-glutamine + H2O = L-glutamate + NH4(+) [RHEA:15889]
Step 2 of 2: phosphoribosylformylglycinamidine cyclo-ligase (EC 6.3.3.1). Genes: purM (A7J15_07775, A0A1B9NAD9)
  2-formamido-N(1)-(5-O-phospho-beta-D-ribosyl)acetamidine + ATP = 5-amino-1-(5-phospho-beta-D-ribosyl)imidazole + ADP + phosphate + H(+) [RHEA:23032]

Sub-pathway: 5-amino-1-(5-phospho-D-ribosyl)imidazole-4-carboxylate from 5-amino-1-(5-phospho-D-ribosyl)imidazole (N5-CAIR route)
Step 1 of 2: 5-(carboxyamino)imidazole ribonucleotide synthase (EC 6.3.4.18). Genes: purK (A7J15_10885, A0A1B9N815)
  5-amino-1-(5-phospho-beta-D-ribosyl)imidazole + hydrogencarbonate + ATP = 5-carboxyamino-1-(5-phospho-D-ribosyl)imidazole + ADP + phosphate + 2 H(+) [RHEA:19317]
Step 2 of 2: 5-(carboxyamino)imidazole ribonucleotide mutase (EC 5.4.99.18). Genes: purE (A7J15_06820, A0A1B9NBN8)
  5-carboxyamino-1-(5-phospho-D-ribosyl)imidazole + H(+) = 5-amino-1-(5-phospho-D-ribosyl)imidazole-4-carboxylate [RHEA:13193]

Sub-pathway: 5-amino-1-(5-phospho-D-ribosyl)imidazole-4-carboxamide from 5-amino-1-(5-phospho-D-ribosyl)imidazole-4-carboxylate
Step 1 of 2: phosphoribosylaminoimidazolesuccinocarboxamide synthase (EC 6.3.2.6). Genes: purC (A7J15_07720, A0A1B9NAC8)
  5-amino-1-(5-phospho-D-ribosyl)imidazole-4-carboxylate + L-aspartate + ATP = (2S)-2-[5-amino-1-(5-phospho-beta-D-ribosyl)imidazole-4-carboxamido]succinate + ADP + phosphate + 2 H(+) [RHEA:22628]

Sub-pathway: formate from 10-formyl-5,6,7,8-tetrahydrofolate
Step 1 of 1: formyltetrahydrofolate deformylase (EC 3.5.1.10). Genes: purU (A7J15_08445, A0A1B9N9P4)
  (6R)-10-formyltetrahydrofolate + H2O = (6S)-5,6,7,8-tetrahydrofolate + formate + H(+) [RHEA:19833]
